Organism: Asparagus officinalis
Source: MapMan bin assignment (PLAZA 5.0)

Genes assigned to this bin (1):
- evm.TU.AsparagusV1_04.2485.V1.1

MapMan bin: Secondary metabolism > phenolics > flavonoid biosynthesis > flavones > type-I flavone synthase
Identifier: 9.2.2.4.1
Parent bin: Secondary metabolism > phenolics > flavonoid biosynthesis > flavones
